Organism: Coptotermes formosanus. Proteins placed by automatic annotation (unreviewed entries).

Sub-pathway: pyruvate from L-alanine
Step 1 of 1: alanine transaminase (EC 2.6.1.2). Genes: Cfor_08476 (A0A6L2PXT7)
  L-alanine + 2-oxoglutarate = pyruvate + L-glutamate [RHEA:19453]

Pathway: L-alanine degradation via transaminase pathway (amino-acid degradation) in Coptotermes formosanus.
